Nicotinate and nicotinamide metabolism - Andreesenella acetica
KEGG pathway cace00760
Organism: Andreesenella acetica (Prokaryotes > Bacteria > Clostridia > Andreesenella)
Projected from a reference pathway through KEGG orthologs, so not all of it need apply to this organism.
Class: Metabolism > Metabolism of cofactors and vitamins

NAD biosynthesis, aspartate => quinolinate => NAD (module M00115, complete in this genome)
1. L-Aspartate => Iminoaspartate. L-Aspartate + Oxygen <=> Iminoaspartate + Hydrogen peroxide (R00481, EC 1.4.3.16). Catalysed by L-aspartate oxidase: nadB (CACET_c00160).
2. Iminoaspartate => Quinolinate. Quinolinate + 2 H2O + Orthophosphate <=> Iminoaspartate + Glycerone phosphate (R04292, EC 2.5.1.72). Catalysed by quinolinate synthase: nadA (CACET_c00150).
3. Quinolinate => Nicotinate D-ribonucleotide. Nicotinate D-ribonucleotide + Diphosphate + CO2 <=> Quinolinate + 5-Phospho-alpha-D-ribose 1-diphosphate (R03348, EC 2.4.2.19). Catalysed by nicotinate-nucleotide pyrophosphorylase (carboxylating): nadC (CACET_c00170).
4. Nicotinate D-ribonucleotide <=> Deamino-NAD+. ATP + Nicotinate D-ribonucleotide <=> Diphosphate + Deamino-NAD+ (R03005, EC 2.7.7.18). Catalysed by nicotinate-nucleotide adenylyltransferase: nadD (CACET_c16620).
5. Deamino-NAD+ => NAD+. ATP + Deamino-NAD+ + Ammonia <=> AMP + Diphosphate + NAD+ (R00189, EC 6.3.1.5). Catalysed by NAD+ synthase: nadE1 (CACET_c16130). Alternatively: ATP + Deamino-NAD+ + L-Glutamine + H2O <=> AMP + Diphosphate + NAD+ + L-Glutamate (R00257, EC 6.3.5.1). Catalysed by NAD+ synthase (glutamine-hydrolysing): nadE2 (CACET_c28700).

Further reactions
Nicotinate D-ribonucleotide <=> Nicotinate. Nicotinate D-ribonucleotide + Diphosphate + ADP + Orthophosphate <=> Nicotinate + 5-Phospho-alpha-D-ribose 1-diphosphate + ATP + H2O + H+ (R01724, EC 6.3.4.21). Catalysed by nicotinate phosphoribosyltransferase: pncB (CACET_c00800).
Nicotinate D-ribonucleotide => Nicotinate D-ribonucleoside. Nicotinate D-ribonucleotide + H2O <=> Nicotinate D-ribonucleoside + Orthophosphate (R03346, EC 3.1.3.5). Catalysed by 5'/3'-nucleotidase: surE (CACET_c19550).
Nicotinate D-ribonucleoside <=> Nicotinate. Nicotinate D-ribonucleoside + Orthophosphate <=> Nicotinate + alpha-D-Ribose 1-phosphate + H+ (R02295, EC 2.4.2.1). Catalysed by purine-nucleoside phosphorylase: punA1 (CACET_c18750), punA2 (CACET_c18760).
Nicotinamide D-ribonucleotide <=> NAD+. ATP + Nicotinamide D-ribonucleotide <=> Diphosphate + NAD+ (R00137, EC 2.7.7.18). Catalysed by nicotinate-nucleotide adenylyltransferase: nadD.
NAD+ => NADP+. ATP + NAD+ <=> ADP + NADP+ (R00104, EC 2.7.1.23). Catalysed by NAD+ kinase: CACET_c14160.
Nicotinamide D-ribonucleotide => Nicotinamide-beta-riboside. Nicotinamide D-ribonucleotide + H2O <=> Nicotinamide-beta-riboside + Orthophosphate (R02323, EC 3.1.3.5). Catalysed by 5'/3'-nucleotidase: surE.
Nicotinamide-beta-riboside <=> Nicotinamide. Nicotinamide-beta-riboside + Orthophosphate <=> Nicotinamide + alpha-D-Ribose 1-phosphate (R02294, EC 2.4.2.1). Catalysed by purine-nucleoside phosphorylase: punA1, punA2.

Modules complete in this genome
NAD biosynthesis, aspartate => quinolinate => NAD (M00115)
